pyrimidine deoxyribonucleotide phosphorylation

Organism: Panicum virgatum
Source: SwitchgrassCyc enzyme list, placed on PMN pathways by enzyme name (computationally predicted pathway/genome database)

Reactions in order:
1. ATP + dCMP => ADP + dCDP (EC 2.7.4.25, 2.7.4.14, 2.7.4.13; RXN-7913)
   no enzyme is linked to this step in the database
2. ATP + dCDP => ADP + dCTP (EC 2.7.4.6; DCDPKIN-RXN)
   no enzyme is linked to this step in the database
3. ATP + dTMP => ADP + dTDP (EC 2.7.4.12, 2.7.4.13, 2.7.4.9; DTMPKI-RXN)
   enzyme: dTMP kinase, encoded by Pavir.9NG124800, Pavir.2KG559300, Pavir.5NG346200, Pavir.3NG248591, Pavir.3KG220454, Pavir.2NG650100
4. ATP + dTDP => ADP + dTTP (EC 2.7.4.6; DTDPKIN-RXN)
   no enzyme is linked to this step in the database

Genes (6): Pavir.9NG124800, Pavir.2KG559300, Pavir.5NG346200, Pavir.3NG248591, Pavir.3KG220454, Pavir.2NG650100

Identifier: PWY-7197
Pathway class: Metabolic Clusters; Pyrimidine Nucleotide Salvage
Part of: superpathway of pyrimidine deoxyribonucleoside salvage
Evidence in the reference record: experimental

Summary (from the reference record of this pathway):
General Background Deoxyribonucleotides are synthesised de novo at the diphosphate level through reduction of the 2’-hydroxyl group of the corresponding ribonucleotides (see pyrimidine deoxyribonucleotides de novo biosynthesis I). This reduction is mediated by the key enzyme ribonucleoside-diphosphate reductase. The de novo synthesis of ribonucleotides is very expensive, and organisms have adapted to salvage potential precursors from their environment. Since nucleotides can not be imported into the cell due to the negative charge of the phosphate groups, salvage is limited to free bases and nucleosides. Salvage is very important for many types of organisms and cells. It has been shown that in quiescent or terminally differentiated mammalian cells, resting in the G0 phase, ribonucleotide reductase is not produced due to a block during transcription and the cells rely on salvage for deoxyribonucleotides for DNA repair [PMID 3044582, 1696835]. Similarly, the salvage pathway is the sole provider of deoxyribonucleotides to be used in DNA repair or mitochondrial DNA replication in G1 cells. Studies with the plant Arabidopsis thaliana showed that uracil salvage is necessary for early development [PMID 19563437] and that uridine salvage plays a crucial role in photoassimilate allocation and partioning [PMID 21828290]. The deoxyribonucleosides enter through the cell membrane by facilitated diffusion via a low affinity, high capacity, non-concentrative nucleoside carrier protein with a wide specificity, possessed by almost all animal cells [PMID 3048401]. The next step in the salvage pathway is the phosphorylation of the nucleosides to monophosphates. Once phosphorylation occurs, the nucleotides are trapped intracellularly due to their negative charge. About This Pathway As shown in the pathway pyrimidine deoxyribonucleosides salvage, the deoxyribonucleosides are imported into the cell and phosphorylated by deoxyribonucleoside kinases at the 5' position. The monophosphates are then phosphorylated further to form the triphosphates that are required for DNA synthesis, as described in this pathway. dTMP is phosphorylated to the diphosphate form by a specific dTMP kinase (EC 2.7.4.9), while dCMP is phosphorylated in eukaryotes by the bifunctional UMP/CMP kinase (EC 2.7.4.14) and in prokaryotes by a dedicated (d)CMP kinase (EC 2.7.4.25). Both diphosphates, dUDP and dCDP, are phosphorylated to the triphosphate forms by the broad-substrate range nucleoside-diphosphate kinase (EC 2.7.4.6).
